shisonin biosynthesis

Organism: Zea mays CML69
Source: MaizeGDB_E2P2_CML69 E2P2 pathway table (computationally predicted pathway/genome database)

Identifier: PWY-5284
Pathway class: Anthocyanin Biosynthesis
Expected taxonomic range: Magnoliopsida
Expected taxonomic range: Magnoliopsida
References: PMID 10066805, 11130659, 11809447, 12590125, 10845463, 12578391

Summary (from the reference record of this pathway):
General background: Acetylated anthocyanins have been identified in a wide variety of flowering plants contributing to the coloration of flowers [PMID 10066805] [PMID 10845463], UV protection and defense [PMID 11130659]. It has been found that anthocyanins exposed to UV irradiation are quite stable in neutral aqueous solutions supporting their biological role in blooming tissues under solar radiation. However, a change in pH or a decreasing number of molecular associations (e.g. acylation) causes the isomerization of the usually predominant E-isomers into their Z-configured counterparts which may affect their further conversion in the pathway. The color-stabilizing effect of acetylated anthocyanins has been investigated with regard to their possible usage as food colorants. Moreover, in dye-sensitized solar cells shisonin has been used as a coating pigment that contributes to light energy harvesting. Shisonin (this pathway), a mono-malonylated anthocyanin, has been found in high amounts in Labiatae. Together with the bi-malonylated anthocyanin salvianin (salvianin biosynthesis) shisonin constitutes a major flower pigment in that genus [PMID 11809447]. Both anthocyanins occur predominantly in different species, i.e. shisonin in Perilla [PMID 12590125] and salvianin in Salvia and share key enzymatic steps of their respective biosyntheses comprising glucosylation and aromatic and aliphatic acylation. About the pathway: Cyanidin 3-O-β-D-glucoside represents the starting compound that is 5-O-glucosylated [PMID 10066805] to yield cyanidin-3,5-diglucoside. The formation of shisonin, the precursor for the aliphatic acylation with malonyl-CoA to form malonylshisonin is carried out via 3-aromatic acylation with p-coumaric acid [PMID 10845463]. The exact biosynthetic route towards shisonin is still a matter of debate and the succession of 5-O-glucosylation and 3-O-acylation remains to be demonstrated. However, it has been experimentally verified that the involved enzymes, i.e. anthocyanin 5-O-glucosidase and anthocyanidin 3-aromatic acyltransferase, accept the various intermediates in both branches [PMID 10066805] Both enzymes, the 3-aromatic acyltransferase and the anthocyanin-5-O-glucoside-6'''-O-malonyltransferase [PMID 12578391] that produces malonylshisonin express high affinities towards both pelargonidin (salvianin biosynthesis) and cyanidin (shisonin biosynthesis) derived anthocyanidin intermediates forming the corresponding aromatic and aliphatic acylated compounds. Interestingly, metabolic profiling of two chemo-varietal forms of Perilla, a green and a red form, revealed that only the red form accumulates malonylshisonin. The occurrence of other primary and secondary metabolites had not been influenced indicating that specific genes encoding anthocyanin biosynthesis and regulatory proteins such as Myb and bHLH transcribtion factors account for the difference in anthocyanin production between those two anthocyanin-chemotypes of Perilla [PMID 12590125].

Reactions in order:
1. (E)-4-coumaroyl-CoA + cyanidin-3-O-β-D-glucoside => cyanidin 3-(p-coumaroyl)-glucoside + coenzyme A (EC 2.3.1.215; RXN-8204)
   enzyme: anthocyanidin 3-O-glucoside 6''-O-acyltransferase, encoded by Zm00020ab274820
2. UDP-α-D-glucose + cyanidin 3-(p-coumaroyl)-glucoside => shisonin + UDP (EC 2.4.1; RXN-8205)
   no enzyme is linked to this step in the database
3. cyanidin-3-O-β-D-glucoside + UDP-α-D-glucose => cyanidin 3,5-di-O-β-D-glucoside + UDP (EC 2.4.1.298; RXN-8169)
   enzyme: anthocyanidin 3-O-glucoside 5-O-glucosyltransferase, encoded by Zm00020ab199170, Zm00020ab391410, Zm00020ab391430
4. (E)-4-coumaroyl-CoA + cyanidin 3,5-di-O-β-D-glucoside => shisonin + coenzyme A (EC 2.3.1; RXN-8170)
   no enzyme is linked to this step in the database
5. shisonin + malonyl-CoA => malonylshisonin + coenzyme A (EC 2.3.1.172; RXN-8171)
   no enzyme is linked to this step in the database
   follows step 2

Genes (4): Zm00020ab274820, Zm00020ab199170, Zm00020ab391410, Zm00020ab391430
